Myo-inositol biosynthesis in Ictidomys tridecemlineatus

Class: Polyol metabolism. Proteins placed by automatic annotation (unreviewed entries).

Sub-pathway: myo-inositol from D-glucose 6-phosphate
Step 1 of 2: inositol-3-phosphate synthase (EC 5.5.1.4). Genes: Isyna1 (I3N3B3)
  D-glucose 6-phosphate = 1D-myo-inositol 3-phosphate [RHEA:10716]
Step 2 of 2: inositol-phosphate phosphatase (EC 3.1.3.25). Genes: Impa2 (I3MJ38)
  a myo-inositol phosphate + H2O = myo-inositol + phosphate [RHEA:24056]
Step 2 of 2: inositol-phosphate phosphatase (EC 3.1.3.25); D-galactose 1-phosphate phosphatase (EC 3.1.3.94). Genes: Impa1 (I3MK01)
  a myo-inositol phosphate + H2O = myo-inositol + phosphate [RHEA:24056]
  1D-myo-inositol 4-phosphate + H2O = myo-inositol + phosphate [RHEA:30735]
  1D-myo-inositol 1-phosphate + H2O = myo-inositol + phosphate [RHEA:27670]
  alpha-D-galactose 1-phosphate + H2O = D-galactose + phosphate [RHEA:29315]
  1D-myo-inositol 5-phosphate + H2O = myo-inositol + phosphate [RHEA:44156]
  adenosine 2'-phosphate + H2O = adenosine + phosphate [RHEA:37343]
  glycerol 2-phosphate + H2O = glycerol + phosphate [RHEA:13105]
  1D-myo-inositol 3-phosphate + H2O = myo-inositol + phosphate [RHEA:30739]
  1D-myo-inositol 2-phosphate + H2O = myo-inositol + phosphate [RHEA:44152]
  alpha-D-glucose 1-phosphate + H2O = D-glucose + phosphate [RHEA:19933]
  1D-myo-inositol 6-phosphate + H2O = myo-inositol + phosphate [RHEA:44160]
  D-glucose 6-phosphate + H2O = D-glucose + phosphate [RHEA:16689]
  beta-D-fructose 1-phosphate + H2O = D-fructose + phosphate [RHEA:35603]
  scyllo-inositol 1-phosphate + H2O = scyllo-inositol + phosphate [RHEA:82131]
